Organism: Nicotiana tabacum. Proteins placed by automatic annotation (unreviewed entries).

Sub-pathway: D-ribose 5-phosphate from beta-D-ribopyranose
Step 2 of 2: ribokinase (EC 2.7.1.15). Genes: LOC107775815 (A0A1S3YGL3), LOC107796802 (A0A1S4AF69)
  D-ribose + ATP = D-ribose 5-phosphate + ADP + H(+) [RHEA:13697]

Pathway: D-ribose degradation (carbohydrate metabolism) in Nicotiana tabacum.
